Clusters of the STRING functional association network
Organism: Chlamydomonas reinhardtii

DUS-like, FMN-binding domain, and tRNA-uridine aminocarboxypropyltransferase activity: CHLRE_17g698950v5, CHLRE_15g636896v5, CHLRE_13g592300v5, CHLRE_12g486900v5, CHLRE_10g426250v5, CHLRE_06g278192v5, A8J3C8_CHLRE
Elongator holoenzyme complex, and Protein urmylation: CHLRE_17g711050v5, NCS6, CHLRE_14g616000v5, CHLRE_10g462750v5, CHLRE_08g372500v5, CHLRE_07g354100v5, CHLRE_03g171461v5, CHLRE_03g196000v5, CHLRE_02g086050v5, CHLRE_01g043500v5
Elongator holoenzyme complex: CHLRE_17g711050v5, CHLRE_10g462750v5, CHLRE_08g372500v5, CHLRE_07g354100v5, CHLRE_03g196000v5
Mixed, incl. Alpha/beta knot methyltransferases, and Pseudouridine synthase, catalytic domain superfamily: CHLRE_17g717350v5, CHLRE_17g722250v5, CHLRE_17g744947v5, CHLRE_16g689100v5, PRFA1, CHLRE_16g681238v5, CHLRE_15g637249v5, TRM3, CHLRE_14g628000v5, CHLRE_13g566150v5, CHLRE_13g568150v5, CHLRE_13g572000v5, EFG7, CHLRE_12g484600v5, CHLRE_12g519700v5, CHLRE_12g524950v5, CHLRE_12g558400v5, STR1, CHLRE_11g467633v5, CHLRE_11g474850v5, CHLRE_11g482841v5, CHLRE_10g417650v5, CHLRE_10g428400v5, GIDA1, CHLRE_10g433100v5, CHLRE_10g451000v5, CHLRE_10g455400v5, CHLRE_10g462500v5, CHLRE_10g462600v5, CHLRE_09g395600v5, CHLRE_09g395550v5, CHLRE_09g392950v5, CHLRE_08g358579v5, CHLRE_07g346750v5, CHLRE_07g353200v5, CHLRE_07g354800v5, CHLRE_06g278142v5, CHLRE_06g300100v5, CHLRE_05g246900v5, CHLRE_05g238950v5, CHLRE_03g149300v5, CHLRE_03g169850v5, CHLRE_03g172250v5, CHLRE_03g175800v5, CHLRE_02g078750v5, NRX3, CHLRE_02g094650v5, CHLRE_02g096800v5, PDI5, CHLRE_02g144002v5, CHLRE_01g007651v5, CHLRE_01g010150v5, CHLRE_01g010864v5, CHLRE_01g027350v5, CHLRE_01g069472v5, PUS5, A8J3V1_CHLRE, SUFD, Q84X80_CHLRE, MCP
Mixed, incl. RNA pseudouridylate synthase, and SpoU rRNA Methylase family: CHLRE_17g744947v5, CHLRE_16g689100v5, CHLRE_15g637249v5, TRM3, CHLRE_13g566150v5, CHLRE_12g519700v5, CHLRE_12g524950v5, CHLRE_11g474850v5, CHLRE_11g482841v5, CHLRE_10g428400v5, CHLRE_10g433100v5, CHLRE_10g462500v5, CHLRE_10g462600v5, CHLRE_09g395600v5, CHLRE_09g395550v5, CHLRE_09g392950v5, CHLRE_07g346750v5, CHLRE_07g354800v5, CHLRE_06g300100v5, CHLRE_05g246900v5, CHLRE_05g238950v5, CHLRE_03g169850v5, CHLRE_02g078750v5, CHLRE_02g094650v5, CHLRE_02g096800v5, CHLRE_02g144002v5, CHLRE_01g007651v5, CHLRE_01g010150v5, CHLRE_01g027350v5, CHLRE_01g069472v5, PUS5, SUFD, Q84X80_CHLRE
Mixed, incl. Enzyme-directed rRNA pseudouridine synthesis, and SpoU rRNA Methylase family: CHLRE_17g744947v5, CHLRE_16g689100v5, TRM3, CHLRE_13g566150v5, CHLRE_12g519700v5, CHLRE_12g524950v5, CHLRE_11g474850v5, CHLRE_10g428400v5, CHLRE_10g433100v5, CHLRE_10g462500v5, CHLRE_10g462600v5, CHLRE_09g395600v5, CHLRE_09g392950v5, CHLRE_05g238950v5, CHLRE_02g078750v5, CHLRE_02g094650v5, CHLRE_02g096800v5, CHLRE_01g007651v5, CHLRE_01g010150v5, CHLRE_01g027350v5, PUS5
Mixed, incl. Enzyme-directed rRNA pseudouridine synthesis, and OBG-type GTPase: CHLRE_17g744947v5, CHLRE_13g566150v5, CHLRE_12g519700v5, CHLRE_12g524950v5, CHLRE_10g428400v5, CHLRE_10g433100v5, CHLRE_10g462500v5, CHLRE_10g462600v5, CHLRE_09g395600v5, CHLRE_09g392950v5, CHLRE_05g238950v5, CHLRE_02g078750v5, CHLRE_02g094650v5, CHLRE_02g096800v5, CHLRE_01g007651v5, CHLRE_01g010150v5
Mixed, incl. Enzyme-directed rRNA pseudouridine synthesis, and GTP-binding protein, ribosome biogenesis, YsxC: CHLRE_17g744947v5, CHLRE_12g519700v5, CHLRE_12g524950v5, CHLRE_10g462500v5, CHLRE_10g462600v5, CHLRE_09g392950v5, CHLRE_05g238950v5, CHLRE_02g078750v5, CHLRE_02g096800v5, CHLRE_01g007651v5, CHLRE_01g010150v5
Mixed, incl. Negative regulation of ribosome biogenesis, and GTP-binding protein, ribosome biogenesis, YsxC: CHLRE_17g744947v5, CHLRE_12g519700v5, CHLRE_02g096800v5, CHLRE_01g007651v5, CHLRE_01g010150v5
Mixed, incl. Ribonuclease III, endonuclease domain superfamily, and Cysteine-tRNA ligase: CHLRE_11g482841v5, CHLRE_09g395550v5, CHLRE_07g354800v5, CHLRE_06g300100v5, CHLRE_03g169850v5, Q84X80_CHLRE
Mixed, incl. Methylthiotransferase, and Queuine tRNA-ribosyltransferase: CHLRE_17g717350v5, CHLRE_17g722250v5, PRFA1, CHLRE_16g681238v5, CHLRE_14g628000v5, CHLRE_13g568150v5, CHLRE_13g572000v5, EFG7, CHLRE_12g484600v5, CHLRE_12g558400v5, STR1, CHLRE_11g467633v5, CHLRE_10g417650v5, GIDA1, CHLRE_10g451000v5, CHLRE_10g455400v5, CHLRE_08g358579v5, CHLRE_07g353200v5, CHLRE_06g278142v5, CHLRE_03g149300v5, CHLRE_03g172250v5, CHLRE_03g175800v5, CHLRE_01g010864v5, A8J3V1_CHLRE, MCP
Mixed, incl. Cytokinin metabolic process, and Ferrous iron transport protein B: CHLRE_17g717350v5, CHLRE_16g681238v5, CHLRE_14g628000v5, CHLRE_13g568150v5, CHLRE_13g572000v5, CHLRE_10g417650v5, GIDA1, CHLRE_10g455400v5, CHLRE_08g358579v5, CHLRE_07g353200v5, CHLRE_06g278142v5, CHLRE_03g172250v5, CHLRE_03g175800v5, A8J3V1_CHLRE, MCP
Mixed, incl. Ferrous iron transport protein B, and Alpha/beta knot methyltransferases: CHLRE_16g681238v5, CHLRE_14g628000v5, CHLRE_13g568150v5, CHLRE_13g572000v5, CHLRE_10g417650v5, GIDA1, CHLRE_08g358579v5, CHLRE_03g172250v5, CHLRE_03g175800v5, A8J3V1_CHLRE
rRNA (cytosine) methyltransferase activity, and Alpha/beta knot methyltransferases: CHLRE_13g568150v5, CHLRE_13g572000v5, CHLRE_10g417650v5, CHLRE_03g175800v5, A8J3V1_CHLRE
Ferrous iron transport protein B, and Mitochondrial RNA modification: CHLRE_16g681238v5, CHLRE_14g628000v5, GIDA1, CHLRE_08g358579v5, CHLRE_03g172250v5
Mixed, incl. Methylthiotransferase, and Peptide chain release factor: CHLRE_17g722250v5, PRFA1, EFG7, STR1, CHLRE_11g467633v5, CHLRE_03g149300v5, CHLRE_01g010864v5
Synthesis of diphthamide-EEF2, and RutC-like superfamily: CHLRE_16g653850v5, CHLRE_16g669650v5, CHLRE_14g632759v5, CHLRE_10g434300v5, CHLRE_09g408500v5, CHLRE_09g409250v5, CHLRE_08g376150v5, CHLRE_06g287800v5, CHLRE_05g233300v5, CHLRE_01g006150v5, CHLRE_01g033091v5, A8HPM7_CHLRE, A8J990_CHLRE, EFG2
Synthesis of diphthamide-EEF2, and Diphthamide synthase: CHLRE_16g653850v5, CHLRE_08g376150v5, CHLRE_05g233300v5, CHLRE_01g006150v5, CHLRE_01g033091v5, EFG2
YjgF/YER057c/UK114 family, and Threonine catabolic process: CHLRE_16g669650v5, CHLRE_14g632759v5, CHLRE_09g409250v5, A8HPM7_CHLRE, A8J990_CHLRE
Mixed, incl. Exonuclease, RNase T/DNA polymerase III, and RNA adenylyltransferase activity: CHLRE_17g726100v5, CHLRE_17g726000v5, CHLRE_14g610663v5, CHLRE_11g480060v5, CHLRE_10g425800v5, CHLRE_10g455700v5, CHLRE_10g465850v5, CHLRE_07g312150v5, CHLRE_07g334400v5, CHLRE_07g340750v5, CHLRE_06g270900v5, CHLRE_06g284550v5, CHLRE_06g304550v5, CHLRE_04g214501v5, CHLRE_02g081000v5
Exonuclease, RNase T/DNA polymerase III: CHLRE_11g480060v5, CHLRE_10g465850v5, CHLRE_07g334400v5, CHLRE_07g340750v5, CHLRE_06g304550v5, CHLRE_02g081000v5
RNA adenylyltransferase activity, and Mitochondrial RNA 3-end processing: CHLRE_17g726100v5, CHLRE_17g726000v5, CHLRE_10g425800v5, CHLRE_06g270900v5, CHLRE_06g284550v5, CHLRE_04g214501v5
Formation of translation preinitiation complex, and Vps5 C terminal like: CHLRE_50g761397v5, MAPKKK12, VPS5B, DYRK2, SUI1B, CHLRE_06g303650v5, CHLRE_03g168605v5, PKL1
Mixed, incl. Polyamine transport, and Ribosomal RNA processing protein 1: CHLRE_10g452600v5, CHLRE_06g292100v5, CHLRE_04g222550v5, CHLRE_03g161800v5, A8HYZ9_CHLRE
Small nuclear ribonucleoprotein complex, and RNA helicase, DEAD-box type, Q motif: CHLRE_17g744147v5, SMP9, CHLRE_16g679600v5, CHLRE_16g676400v5, CHLRE_15g636250v5, CHLRE_14g611150v5, CHLRE_14g633650v5, CHLRE_13g566700v5, PRP28, CHLRE_12g494100v5, CHLRE_12g514450v5, CHLRE_12g522850v5, CHLRE_12g552827v5, CHLRE_11g467591v5, CHLRE_10g429300v5, CHLRE_10g432700v5, CHLRE_09g401300v5, CHLRE_09g416000v5, CHLRE_08g372800v5, CHLRE_06g255400v5, CHLRE_06g297750v5, CHLRE_06g307450v5, CHLRE_03g156100v5, CHLRE_03g158150v5, CGLD3, CHLRE_03g189150v5, CHLRE_02g106550v5, PRP8, CHLRE_01g024251v5, CHLRE_01g049826v5, CHLRE_01g055416v5, SMP2, A8HY93_CHLRE, SPL2, SMP4, SMP1, SPL5, FAP111, A8IV17_CHLRE, SMP3, SMP11, A8J7F5_CHLRE, SMPF, SMP12, EFG5, A8JDZ8_CHLRE
Small nuclear ribonucleoprotein complex, and Positive regulation of mRNA processing: CHLRE_17g744147v5, SMP9, CHLRE_14g611150v5, CHLRE_14g633650v5, CHLRE_13g566700v5, PRP28, CHLRE_12g494100v5, CHLRE_12g514450v5, CHLRE_12g522850v5, CHLRE_10g432700v5, CHLRE_09g401300v5, CHLRE_09g416000v5, CHLRE_08g372800v5, CHLRE_06g255400v5, CHLRE_06g297750v5, CHLRE_06g307450v5, CHLRE_03g156100v5, CHLRE_03g189150v5, PRP8, CHLRE_01g055416v5, SMP2, A8HY93_CHLRE, SPL2, SMP4, SMP1, SPL5, FAP111, A8IV17_CHLRE, SMP3, SMP11, A8J7F5_CHLRE, SMPF, SMP12, EFG5
U2 snRNP, and U1 snRNA binding: SMP9, CHLRE_14g611150v5, CHLRE_13g566700v5, CHLRE_12g494100v5, CHLRE_12g514450v5, CHLRE_12g522850v5, CHLRE_09g401300v5, CHLRE_08g372800v5, CHLRE_06g297750v5, SMP2, A8HY93_CHLRE, SPL2, SMP4, SMP1, FAP111, A8IV17_CHLRE, SMP3, A8J7F5_CHLRE, SMPF, SMP12
U1 snRNP: SMP9, CHLRE_14g611150v5, CHLRE_13g566700v5, CHLRE_09g401300v5, CHLRE_06g297750v5, SMP2, SMP4, SMP1, SMP3, SMPF, SMP12
U4 snRNP, and Sm-like protein Lsm6/SmF: CHLRE_14g611150v5, SMP2, SMP4, SMP1, SMP3, SMPF
U12-type spliceosomal complex, and Regulation of apoptotic process: CHLRE_12g494100v5, CHLRE_12g514450v5, CHLRE_12g522850v5, A8HY93_CHLRE, A8IV17_CHLRE, A8J7F5_CHLRE
Mixed, incl. U4/U6 x U5 tri-snRNP complex, and U5 snRNA binding: CHLRE_17g744147v5, CHLRE_14g633650v5, PRP28, CHLRE_10g432700v5, CHLRE_09g416000v5, CHLRE_06g255400v5, CHLRE_03g156100v5, PRP8, CHLRE_01g055416v5, SPL5, SMP11, EFG5
Mixed, incl. U5 snRNA binding, and Regulation of miRNA maturation: CHLRE_14g633650v5, PRP8, CHLRE_01g055416v5, SPL5, SMP11, EFG5
Mixed, incl. Tudor domain, and mRNA splicing factor Cwf21 domain: CHLRE_16g676400v5, CHLRE_11g467591v5, CHLRE_03g158150v5, CHLRE_02g106550v5, A8JDZ8_CHLRE
Prp19 complex, and mRNA Splicing - Major Pathway: CHLRE_24g755447v5, CHLRE_17g697350v5, CHLRE_14g621000v5, XAB2, CHLRE_10g442400v5, CHLRE_10g446900v5, CHLRE_09g390430v5, CHLRE_07g348700v5, CHLRE_07g349100v5, CHLRE_06g254650v5, CHLRE_06g278258v5, CHLRE_06g280550v5, CBP20, CHLRE_06g300750v5, CHLRE_03g197350v5, CHLRE_02g075650v5, CHLRE_02g093300v5, CHLRE_01g003487v5, CHLRE_01g051100v5, PRP19, A8IC04_CHLRE, A8INC7_CHLRE, A8IYK8_CHLRE, CYN57
Mixed, incl. Prp19 complex, and Mitotic DNA replication checkpoint signaling: CHLRE_24g755447v5, CHLRE_17g697350v5, CHLRE_14g621000v5, XAB2, CHLRE_10g442400v5, CHLRE_10g446900v5, CHLRE_07g348700v5, CHLRE_06g278258v5, CBP20, CHLRE_06g300750v5, CHLRE_03g197350v5, CHLRE_02g075650v5, CHLRE_02g093300v5, CHLRE_01g051100v5, PRP19, A8IC04_CHLRE, A8IYK8_CHLRE
Prp19 complex, and Mitotic DNA replication checkpoint signaling: XAB2, CHLRE_10g442400v5, CHLRE_06g300750v5, CHLRE_02g075650v5, PRP19, A8IC04_CHLRE, A8IYK8_CHLRE
Prp19 complex, and Pistil-specific extensin-like protein: CHLRE_24g755447v5, CHLRE_17g697350v5, CHLRE_10g446900v5, CHLRE_07g348700v5, CHLRE_03g197350v5, CHLRE_02g093300v5
Mixed, incl. Cyclophilin-type peptidyl-prolyl cis-trans isomerase, cyclophilin A-like, and KOW (Kyprides, Ouzounis, Woese) motif.: CHLRE_09g390430v5, CHLRE_07g349100v5, CHLRE_06g254650v5, CHLRE_06g280550v5, CHLRE_01g003487v5, A8INC7_CHLRE, CYN57
Regulation of proteasomal ubiquitin-dependent protein catabolic process, and Domain Homologous to E6-AP Carboxyl Terminus with: CHLRE_17g721950v5, CHLRE_17g728250v5, CHLRE_16g682350v5, CHLRE_13g572850v5, CHLRE_11g467760v5, CHLRE_10g433900v5, CHLRE_06g278136v5, CHLRE_05g236750v5, CHLRE_05g238374v5, CHLRE_05g240533v5, CHLRE_04g217905v5, CHLRE_03g150850v5, CHLRE_03g149950v5, CHLRE_01g012450v5, CHLRE_01g018900v5, CHLRE_01g060712v5
Mixed, incl. U1-like zinc finger, and PRP38 family: CHLRE_17g739050v5, CHLRE_16g654700v5, CHLRE_16g688750v5, CHLRE_12g503400v5, CHLRE_10g436200v5, CHLRE_06g309150v5, CHLRE_05g232950v5, CHLRE_03g199550v5, A8HPU4_CHLRE, A8ITP7_CHLRE, A8J6M2_CHLRE
